Organism: Hyphomicrobium MC1, genome GCF_000253295.1 (Alphaproteobacteria); 22 of 26 orthologous groups of one pathway present.

- AlaS, Alanyl-tRNA synthetase (COG0013; EC 6.1.1.7): HYPMC_RS06405 (WP_013947037.1, 897 aa)
  tRNA(Ala) + L-alanine + ATP = L-alanyl-tRNA(Ala) + AMP + diphosphate
- ArgS, Arginyl-tRNA synthetase (COG0018; EC 6.1.1.19): HYPMC_RS12435 (WP_013948309.1, 586 aa)
  tRNA(Arg) + L-arginine + ATP = L-arginyl-tRNA(Arg) + AMP + diphosphate
- AspS, Aspartyl-tRNA synthetase (COG0173; EC 6.1.1.12): HYPMC_RS19025 (WP_024276481.1, 600 aa)
  tRNA(Asp) + L-aspartate + ATP = L-aspartyl-tRNA(Asp) + AMP + diphosphate
- CysS, Cysteinyl-tRNA synthetase (COG0215; EC 6.1.1.16): HYPMC_RS10195 (WP_024275898.1, 469 aa)
  tRNA(Cys) + L-cysteine + ATP = L-cysteinyl-tRNA(Cys) + AMP + diphosphate
- GatA, Asp-tRNAAsn/Glu-tRNAGln amidotransferase A subunit or related amidase (COG0154; EC 6.3.5.7): HYPMC_RS05230 (WP_013946774.1, 499 aa), HYPMC_RS10790 (WP_013947965.1, 594 aa), HYPMC_RS17890 (WP_013949474.1, 449 aa)
  L-glutamyl-tRNA(Gln) + L-glutamine + ATP + H2O = L-glutaminyl-tRNA(Gln) + L-glutamate + ADP + phosphate + H(+)
- GatB, Asp-tRNAAsn/Glu-tRNAGln amidotransferase B subunit (COG0064): HYPMC_RS05245 (WP_013946777.1, 493 aa)
- GatC, Asp-tRNAAsn/Glu-tRNAGln amidotransferase C subunit (COG0721): HYPMC_RS05220 (WP_013946772.1, 95 aa)
- GlyS, Glycyl-tRNA synthetase beta subunit (COG0751; EC 6.1.1.14): HYPMC_RS19155 (WP_013949737.1, 737 aa)
  tRNA(Gly) + glycine + ATP = glycyl-tRNA(Gly) + AMP + diphosphate
- GlyQ, Glycyl-tRNA synthetase alpha subunit (COG0752; EC 6.1.1.14): HYPMC_RS19165 (WP_013949739.1, 315 aa)
  tRNA(Gly) + glycine + ATP = glycyl-tRNA(Gly) + AMP + diphosphate
- HisS, Histidyl-tRNA synthetase (COG0124; EC 6.1.1.21): HYPMC_RS17610 (WP_013949414.1, 498 aa)
  tRNA(His) + L-histidine + ATP = L-histidyl-tRNA(His) + AMP + diphosphate + H(+)
- IleS, Isoleucyl-tRNA synthetase (COG0060; EC 6.1.1.5): HYPMC_RS17780 (WP_013949450.1, 1046 aa)
  tRNA(Ile) + L-isoleucine + ATP = L-isoleucyl-tRNA(Ile) + AMP + diphosphate
- LeuS, Leucyl-tRNA synthetase (COG0495; EC 6.1.1.4): HYPMC_RS20980 (WP_013950138.1, 874 aa)
  tRNA(Leu) + L-leucine + ATP = L-leucyl-tRNA(Leu) + AMP + diphosphate
- LysS, Lysyl-tRNA synthetase (class I) (COG1384; EC 6.1.1.6): HYPMC_RS03750 (WP_013946459.1, 550 aa)
  tRNA(Lys) + L-lysine + ATP = L-lysyl-tRNA(Lys) + AMP + diphosphate
- MetG, Methionyl-tRNA synthetase (COG0143; EC 6.1.1.10): HYPMC_RS09335 (WP_013947656.1, 516 aa)
  tRNA(Met) + L-methionine + ATP = L-methionyl-tRNA(Met) + AMP + diphosphate
- PheS, Phenylalanyl-tRNA synthetase alpha subunit (COG0016; EC 6.1.1.20): HYPMC_RS01605 (WP_024275273.1, 358 aa)
  tRNA(Phe) + L-phenylalanine + ATP = L-phenylalanyl-tRNA(Phe) + AMP + diphosphate + H(+)
- PheT, Phenylalanyl-tRNA synthetase beta subunit (COG0072; EC 6.1.1.20): HYPMC_RS01600 (WP_013946003.1, 810 aa)
  tRNA(Phe) + L-phenylalanine + ATP = L-phenylalanyl-tRNA(Phe) + AMP + diphosphate + H(+)
- ProS, Prolyl-tRNA synthetase (COG0442; EC 6.1.1.15): HYPMC_RS13315 (WP_013948496.1, 510 aa)
  tRNA(Pro) + L-proline + ATP = L-prolyl-tRNA(Pro) + AMP + diphosphate
- SerS, Seryl-tRNA synthetase (COG0172; EC 6.1.1.11): HYPMC_RS12395 (WP_013948298.1, 426 aa)
  (1) tRNA(Ser) + L-serine + ATP = L-seryl-tRNA(Ser) + AMP + diphosphate + H(+). (2) tRNA(Sec) + L-serine + ATP = L-seryl-tRNA(Sec) + AMP + diphosphate + H(+)
- TrpS, Tryptophanyl-tRNA synthetase (COG0180; EC 6.1.1.2): HYPMC_RS22120 (WP_041300505.1, 345 aa)
  tRNA(Trp) + L-tryptophan + ATP = L-tryptophyl-tRNA(Trp) + AMP + diphosphate + H(+)
- TyrS, Tyrosyl-tRNA synthetase (COG0162; EC 6.1.1.1): HYPMC_RS05015 (WP_013946729.1, 418 aa)
  tRNA(Tyr) + L-tyrosine + ATP = L-tyrosyl-tRNA(Tyr) + AMP + diphosphate + H(+)
- ThrS, Threonyl-tRNA synthetase (COG0441; EC 6.1.1.3): HYPMC_RS09635 (WP_013947718.1, 647 aa)
  tRNA(Thr) + L-threonine + ATP = L-threonyl-tRNA(Thr) + AMP + diphosphate + H(+)
- ValS, Valyl-tRNA synthetase (COG0525; EC 6.1.1.9): HYPMC_RS12485 (WP_013948321.1, 922 aa)
  tRNA(Val) + L-valine + ATP = L-valyl-tRNA(Val) + AMP + diphosphate
Not found in this genome: AsnS (COG0017), GRS1 (COG0423), LysU (COG1190), SepRS (COG2024)

Pathway or system: Aminoacyl-tRNA synthetases.
